Coenzyme A biosynthesis in Polystyrenella longa

Class: Cofactor biosynthesis. Proteins placed by automatic annotation (unreviewed entries).

Sub-pathway: CoA from (R)-pantothenate
Step 1 of 5: pantothenate kinase (EC 2.7.1.33). Genes: coaX (Pla110_00170, A0A518CGF7)
  (R)-pantothenate + ATP = (R)-4'-phosphopantothenate + ADP + H(+) [RHEA:16373]
Step 4 of 5: pantetheine-phosphate adenylyltransferase (EC 2.7.7.3). Genes: coaD (Pla110_27800, A0A518CPA1)
  (R)-4'-phosphopantetheine + ATP + H(+) = 3'-dephospho-CoA + diphosphate [RHEA:19801]
Step 5 of 5: dephospho-CoA kinase (EC 2.7.1.24). Genes: coaE (Pla110_32680, A0A518CQM1)
  3'-dephospho-CoA + ATP = ADP + CoA + H(+) [RHEA:18245]
